TRNA-queuosine biosynthesis in Lentilactobacillus senioris DSM 24302 = JCM 17472

Class: tRNA modification. Proteins placed by automatic annotation (unreviewed entries).

Member: tRNA-guanosine(34) preQ1 transglycosylase (EC 2.4.2.29). Genes: tgt (FC56_GL000400, A0A0R2D247)
  7-aminomethyl-7-carbaguanine + guanosine(34) in tRNA = 7-aminomethyl-7-carbaguanosine(34) in tRNA + guanine [RHEA:24104]
Member: S-adenosylmethionine:tRNA ribosyltransferase-isomerase (EC 2.4.99.17). Genes: queA (FC56_GL000399, A0A0R2CRR7)
  7-aminomethyl-7-carbaguanosine(34) in tRNA + S-adenosyl-L-methionine = epoxyqueuosine(34) in tRNA + adenine + L-methionine + 2 H(+) [RHEA:32155]
